L-proline biosynthesis in Actinomadura coerulea

Class: Amino-acid biosynthesis. Proteins placed by automatic annotation (unreviewed entries).

Sub-pathway: L-glutamate 5-semialdehyde from L-glutamate
Step 1 of 2: glutamate 5-kinase (EC 2.7.2.11). Genes: proB (BKA00_003598, A0A7X0FZM3)
  L-glutamate + ATP = L-glutamyl 5-phosphate + ADP [RHEA:14877]
Step 2 of 2: glutamate-5-semialdehyde dehydrogenase (EC 1.2.1.41). Genes: proA (BKA00_003597, A0A7X0FZM0)
  L-glutamate 5-semialdehyde + phosphate + NADP(+) = L-glutamyl 5-phosphate + NADPH + H(+) [RHEA:19541]

Sub-pathway: L-proline from L-glutamate 5-semialdehyde
Step 1 of 1: pyrroline-5-carboxylate reductase (EC 1.5.1.2). Genes: proC (BKA00_004976, A0A7X0G3I4)
  L-proline + NAD(+) = (S)-1-pyrroline-5-carboxylate + NADH + 2 H(+) [RHEA:14105]
  L-proline + NADP(+) = (S)-1-pyrroline-5-carboxylate + NADPH + 2 H(+) [RHEA:14109]

Not placed at a step:
Other members. Genes: BKA00_007145 (A0A7X0L2Y1)
